L-homocysteine biosynthesis in Paracidovorax avenae ATCC 19860

Class: Amino-acid biosynthesis. Proteins placed by automatic annotation (unreviewed entries).

Sub-pathway: L-homocysteine from S-adenosyl-L-homocysteine
Step 1 of 1: adenosylhomocysteinase (EC 3.13.2.1). Genes: ahcY (Acav_3976, F0Q3G4)
  S-adenosyl-L-homocysteine + H2O = L-homocysteine + adenosine [RHEA:21708]
